AGORA2 Brachyspira aalborgi PC5587 u: Peptide metabolism
Organism: Brachyspira aalborgi PC5587 u
18 reactions and 4 genes.

1. Hydrolysis of L-alanyl-L-aspartate (ALAASP1c), EC 3.4.11.23
   L-alanyl-L-aspartate + H2O <-> L-alanine + L-aspartate  (cytosol)
   Genes: Brachyspira_aalborgi_PC5587_u__.RAST.CDS.1899 or Brachyspira_aalborgi_PC5587_u__.RAST.CDS.744 or Brachyspira_aalborgi_PC5587_u__.RAST.CDS.108 or Brachyspira_aalborgi_PC5587_u__.RAST.CDS.1263
   MetaNetX MNXR63966

2. Hydrolysis of L-alanyl-L-glutamine (ALAGLN1c), EC 3.4.11.23
   L-alanyl-L-glutamine + H2O <-> L-alanine + L-glutamine  (cytosol)
   Genes: Brachyspira_aalborgi_PC5587_u__.RAST.CDS.1899 or Brachyspira_aalborgi_PC5587_u__.RAST.CDS.744 or Brachyspira_aalborgi_PC5587_u__.RAST.CDS.108 or Brachyspira_aalborgi_PC5587_u__.RAST.CDS.1263
   MetaNetX MNXR63967

3. Hydrolysis of L-alanyl-L-glutamate (ALAGLU1c), EC 3.4.11.23
   L-alanyl-L-glutamate + H2O <-> L-alanine + L-glutamate  (cytosol)
   Genes: Brachyspira_aalborgi_PC5587_u__.RAST.CDS.1899 or Brachyspira_aalborgi_PC5587_u__.RAST.CDS.744 or Brachyspira_aalborgi_PC5587_u__.RAST.CDS.108 or Brachyspira_aalborgi_PC5587_u__.RAST.CDS.1263
   MetaNetX MNXR46338

4. Hydrolysis of L-alanylglycine (ALAGLY1c), EC 3.4.11.23
   L-alanylglycine + H2O <-> L-alanine + Glycine  (cytosol)
   Genes: Brachyspira_aalborgi_PC5587_u__.RAST.CDS.1899 or Brachyspira_aalborgi_PC5587_u__.RAST.CDS.744 or Brachyspira_aalborgi_PC5587_u__.RAST.CDS.108 or Brachyspira_aalborgi_PC5587_u__.RAST.CDS.1263
   MetaNetX MNXR63968

5. Hydrolysis of L-alanyl-L-histidine (ALAHIS1c), EC 3.4.11.23
   L-alanyl-L-histidine + H2O <-> L-alanine + L-histidine  (cytosol)
   Genes: Brachyspira_aalborgi_PC5587_u__.RAST.CDS.1899 or Brachyspira_aalborgi_PC5587_u__.RAST.CDS.744 or Brachyspira_aalborgi_PC5587_u__.RAST.CDS.108 or Brachyspira_aalborgi_PC5587_u__.RAST.CDS.1263
   MetaNetX MNXR63969

6. Hydrolysis of L-alanyl-L-leucine (ALALEU1c), EC 3.4.11.23
   L-alanyl-L-leucine + H2O <-> L-alanine + L-leucine  (cytosol)
   Genes: Brachyspira_aalborgi_PC5587_u__.RAST.CDS.1899 or Brachyspira_aalborgi_PC5587_u__.RAST.CDS.744 or Brachyspira_aalborgi_PC5587_u__.RAST.CDS.108 or Brachyspira_aalborgi_PC5587_u__.RAST.CDS.1263
   MetaNetX MNXR14387

7. Hydrolysis of L-alanyl-L-threonine (ALATHR1c), EC 3.4.11.23
   L-alanyl-L-threonine + H2O <-> L-alanine + L-threonine  (cytosol)
   Genes: Brachyspira_aalborgi_PC5587_u__.RAST.CDS.1899 or Brachyspira_aalborgi_PC5587_u__.RAST.CDS.744 or Brachyspira_aalborgi_PC5587_u__.RAST.CDS.108 or Brachyspira_aalborgi_PC5587_u__.RAST.CDS.1263
   MetaNetX MNXR80879

8. Hydrolysis of L-methionyl-L-alanine (METALA1c), EC 3.4.11.23
   H2O + L-methionyl-L-alanine <-> L-alanine + L-methionine  (cytosol)
   Genes: Brachyspira_aalborgi_PC5587_u__.RAST.CDS.1899 or Brachyspira_aalborgi_PC5587_u__.RAST.CDS.744 or Brachyspira_aalborgi_PC5587_u__.RAST.CDS.108 or Brachyspira_aalborgi_PC5587_u__.RAST.CDS.1263
   MetaNetX MNXR80876

9. Hydrolysis of Glycyl-L-methionine (GLYMET1c), EC 3.4.11.23
   Glycyl-L-methionine + H2O <-> Glycine + L-methionine  (cytosol)
   Genes: Brachyspira_aalborgi_PC5587_u__.RAST.CDS.1899 or Brachyspira_aalborgi_PC5587_u__.RAST.CDS.744 or Brachyspira_aalborgi_PC5587_u__.RAST.CDS.108 or Brachyspira_aalborgi_PC5587_u__.RAST.CDS.1263
   MetaNetX MNXR63965

10. Hydrolysis of Glycyl-L-asparagine (GLYASN1c), EC 3.4.11.23
   Glycyl-L-asparagine + H2O <-> L-asparagine + Glycine  (cytosol)
   Genes: Brachyspira_aalborgi_PC5587_u__.RAST.CDS.1899 or Brachyspira_aalborgi_PC5587_u__.RAST.CDS.744 or Brachyspira_aalborgi_PC5587_u__.RAST.CDS.108 or Brachyspira_aalborgi_PC5587_u__.RAST.CDS.1263
   MetaNetX MNXR63971

11. Hydrolysis of Glycyl-L-aspartate (GLYASP1c), EC 3.4.11.23
   Glycyl-L-aspartate + H2O <-> L-aspartate + Glycine  (cytosol)
   Genes: Brachyspira_aalborgi_PC5587_u__.RAST.CDS.1899 or Brachyspira_aalborgi_PC5587_u__.RAST.CDS.744 or Brachyspira_aalborgi_PC5587_u__.RAST.CDS.108 or Brachyspira_aalborgi_PC5587_u__.RAST.CDS.1263
   MetaNetX MNXR63975

12. Hydrolysis of Glycyl-L-glutamine (GLYGLN1c), EC 3.4.11.23
   Glycyl-L-glutamine + H2O <-> L-glutamine + Glycine  (cytosol)
   Genes: Brachyspira_aalborgi_PC5587_u__.RAST.CDS.1899 or Brachyspira_aalborgi_PC5587_u__.RAST.CDS.744 or Brachyspira_aalborgi_PC5587_u__.RAST.CDS.108 or Brachyspira_aalborgi_PC5587_u__.RAST.CDS.1263
   MetaNetX MNXR63972

13. Hydrolysis of Glycyl-L-glutamate (GLYGLU1c), EC 3.4.11.23
   Glycyl-L-glutamate + H2O <-> L-glutamate + Glycine  (cytosol)
   Genes: Brachyspira_aalborgi_PC5587_u__.RAST.CDS.1899 or Brachyspira_aalborgi_PC5587_u__.RAST.CDS.744 or Brachyspira_aalborgi_PC5587_u__.RAST.CDS.108 or Brachyspira_aalborgi_PC5587_u__.RAST.CDS.1263
   MetaNetX MNXR63973

14. Hydrolysis of Glycylleucine (GLYLEUHYDROc), EC 3.4.11.2
   Glycylleucine + H2O <-> Glycine + L-leucine  (cytosol)
   Genes: Brachyspira_aalborgi_PC5587_u__.RAST.CDS.1899 or Brachyspira_aalborgi_PC5587_u__.RAST.CDS.744 or Brachyspira_aalborgi_PC5587_u__.RAST.CDS.108 or Brachyspira_aalborgi_PC5587_u__.RAST.CDS.1263
   MetaNetX MNXR100349

15. Hydrolysis of Glycylphenylalanine (GLYPHEHYc), EC 3.4.11.2
   Glycylphenylalanine + H2O <-> Glycine + L-phenylalanine  (cytosol)
   Genes: Brachyspira_aalborgi_PC5587_u__.RAST.CDS.1899 or Brachyspira_aalborgi_PC5587_u__.RAST.CDS.744 or Brachyspira_aalborgi_PC5587_u__.RAST.CDS.108 or Brachyspira_aalborgi_PC5587_u__.RAST.CDS.1263
   MetaNetX MNXR100357

16. Hydrolysis of Prolylglycine (GLYPROPRO1c), EC 3.4.13.18
   Glycylproline + H2O <-> Glycine + L-proline  (cytosol)
   Genes: Brachyspira_aalborgi_PC5587_u__.RAST.CDS.1899 or Brachyspira_aalborgi_PC5587_u__.RAST.CDS.744 or Brachyspira_aalborgi_PC5587_u__.RAST.CDS.108 or Brachyspira_aalborgi_PC5587_u__.RAST.CDS.1263
   MetaNetX MNXR100360

17. Hydrolysis of Glycyl-L-tyrosine (GLYTYR1c), EC 3.4.11.23
   Glycyl-L-tyrosine + H2O <-> Glycine + L-tyrosine  (cytosol)
   Genes: Brachyspira_aalborgi_PC5587_u__.RAST.CDS.1899 or Brachyspira_aalborgi_PC5587_u__.RAST.CDS.744 or Brachyspira_aalborgi_PC5587_u__.RAST.CDS.108 or Brachyspira_aalborgi_PC5587_u__.RAST.CDS.1263
   MetaNetX MNXR29607

18. Gly-Cys aminopeptidase (AMPTASEGC)
   Gly-Cys + H2O -> L-cysteine + Glycine  (cytosol)
   Genes: Brachyspira_aalborgi_PC5587_u__.RAST.CDS.1899 or Brachyspira_aalborgi_PC5587_u__.RAST.CDS.744 or Brachyspira_aalborgi_PC5587_u__.RAST.CDS.108 or Brachyspira_aalborgi_PC5587_u__.RAST.CDS.1263
   MetaNetX MNXR29604

Genes: Brachyspira_aalborgi_PC5587_u__.RAST.CDS.1899, Brachyspira_aalborgi_PC5587_u__.RAST.CDS.744, Brachyspira_aalborgi_PC5587_u__.RAST.CDS.108, Brachyspira_aalborgi_PC5587_u__.RAST.CDS.1263